Phenylacetate degradation in Amycolatopsis orientalis

Class: Aromatic compound metabolism. Proteins placed by automatic annotation (unreviewed entries).

Member: phenylacetate--CoA ligase (EC 6.2.1.30). Genes: SD37_32890 (A0A193C6E5)
  2-phenylacetate + ATP + CoA = phenylacetyl-CoA + AMP + diphosphate [RHEA:20956]
